Organism: Cognatishimia activa ECT2AJA-044, genome GCF_017798205.1 (Alphaproteobacteria); 12 of 14 orthologous groups of one pathway present.

- GlnS, Glutamyl-tRNA synthetase (COG0008; EC 6.1.1.17): HZ995_RS03315 (WP_209357262.1, 441 aa), HZ995_RS13325 (WP_209356157.1, 466 aa), HZ995_RS15200 (WP_209356495.1, 282 aa)
  tRNA(Glu) + L-glutamate + ATP = L-glutamyl-tRNA(Glu) + AMP + diphosphate
- HemL, Glutamate-1-semialdehyde aminotransferase (COG0001; EC 5.4.3.8): HZ995_RS06925 (WP_209357935.1, 427 aa)
  (S)-4-amino-5-oxopentanoate = 5-aminolevulinate
- HemB, Delta-aminolevulinic acid dehydratase (porphobilinogen synthase) (COG0113; EC 4.2.1.24): HZ995_RS14975 (WP_209356454.1, 333 aa)
  2 5-aminolevulinate = porphobilinogen + 2 H2O + H(+)
- HemC, Porphobilinogen deaminase (COG0181; EC 2.5.1.61): HZ995_RS04045 (WP_209357399.1, 318 aa)
  4 porphobilinogen + H2O = hydroxymethylbilane + 4 NH4(+)
- HemD, Uroporphyrinogen-III synthase (COG1587; EC 4.2.1.75): HZ995_RS06400 (WP_209357826.1, 232 aa)
  hydroxymethylbilane = uroporphyrinogen III + H2O
- HemE, Uroporphyrinogen-III decarboxylase (COG0407; EC 4.1.1.37): HZ995_RS04040 (WP_209357398.1, 344 aa)
  uroporphyrinogen III + 4 H(+) = coproporphyrinogen III + 4 CO2
- HemF, Coproporphyrinogen III oxidase, oxygen-dependent (COG0408; EC 1.3.3.3): HZ995_RS04050 (WP_209357400.1, 297 aa)
  coproporphyrinogen III + O2 + 2 H(+) = protoporphyrinogen IX + 2 CO2 + 2 H2O
- HemN, Coproporphyrinogen III oxidase, SAM-dependent (COG0635; EC 1.3.98.3): HZ995_RS01855 (WP_209356994.1, 451 aa), HZ995_RS06160 (WP_209357782.1, 385 aa)
  coproporphyrinogen III + 2 S-adenosyl-L-methionine = protoporphyrinogen IX + 2 5'-deoxyadenosine + 2 L-methionine + 2 CO2
- HemY, Protoporphyrinogen IX oxidase (COG1232; EC 1.3.3.4): HZ995_RS13225 (WP_209356137.1, 404 aa), HZ995_RS16130 (WP_209357181.1, 409 aa)
  protoporphyrinogen IX + 3 O2 = protoporphyrin IX + 3 H2O2
- HemJ, Protoporphyrinogen oxidase HemJ (COG1981; EC 1.3.99.-): HZ995_RS06200 (WP_209357790.1, 149 aa)
- HemH, Protoheme ferro-lyase (ferrochelatase) (COG0276; EC 4.99.1.1): HZ995_RS06040 (WP_209357761.1, 350 aa)
- CysG2, Siroheme synthase (precorrin-2 oxidase/ferrochelatase domain) (COG1648; EC 1.3.1.76): HZ995_RS10650 (WP_209355638.1, 341 aa)
  precorrin-2 + NAD(+) = sirohydrochlorin + NADH + 2 H(+)
Not found in this genome: HemA (COG0373), FldA (COG0716)

Pathway or system: Heme biosynthesis.
